Organism: Oryza sativa ssp. indica
Source: MapMan bin assignment (PLAZA 5.0)

4-epimerase (5):
OsR498G0816498400.01, OsR498G0204919300.01, OsR498G0611744800.01, OsR498G0917763200.01, OsR498G0305578700.01

Salvage (1):
OsR498G0409248000.01

MapMan bin: Carbohydrate metabolism > nucleotide sugar biosynthesis > UDP-D-galacturonic acid biosynthesis
Identifier: 3.13.4
Parent bin: Carbohydrate metabolism > nucleotide sugar biosynthesis
Child terms with annotated genes: Carbohydrate metabolism > nucleotide sugar biosynthesis > UDP-D-galacturonic acid biosynthesis > UDP-D-glucuronic acid 4-epimerase (5); Carbohydrate metabolism > nucleotide sugar biosynthesis > UDP-D-galacturonic acid biosynthesis > salvage biosynthesis (1)
